A KEGG organism pathway
Organism: Paracoccus aestuarii (Prokaryotes > Bacteria > Alphaproteobacteria > Paracoccus)
The steps and any description are KEGG's general ones. This genome's genes are matched to them by orthology.

Reactions:
- dTDP-glucose => dTDP-4-oxo-6-deoxy-D-glucose. dTDP-glucose <=> dTDP-4-oxo-6-deoxy-D-glucose + H2O (R06513, EC 4.2.1.46). Catalysed by dTDP-glucose 4,6-dehydratase: rfbB (JHW48_00050).
- dTDP-4-oxo-6-deoxy-D-glucose <=> dTDP-4-dehydro-beta-L-rhamnose (R06514, EC 5.1.3.13). Catalysed by dTDP-4-dehydrorhamnose 3,5-epimerase: rfbC (JHW48_00055).
- 1D-myo-Inositol 3-phosphate => myo-Inositol. 1D-myo-Inositol 3-phosphate + H2O <=> myo-Inositol + Orthophosphate (R01187, EC 3.1.3.25). Catalysed by myo-inositol-1(or 4)-monophosphatase: JHW48_00420, JHW48_02215, JHW48_07655.
- myo-Inositol => 2,4,6/3,5-Pentahydroxycyclohexanone. myo-Inositol + NAD+ <=> 2,4,6/3,5-Pentahydroxycyclohexanone + NADH + H+ (R01183, EC 1.1.1.18). Catalysed by myo-inositol 2-dehydrogenase / D-chiro-inositol 1-dehydrogenase: iolG (JHW48_16995).
- D-Glucose => D-Glucose 6-phosphate. ATP + D-Glucose <=> ADP + D-Glucose 6-phosphate (R00299, EC 2.7.1.2). Catalysed by glucokinase: JHW48_00475.

This pathway is Streptomycin biosynthesis - Paracoccus aestuarii.
KEGG pathway paex00521
Class: Metabolism > Biosynthesis of other secondary metabolites
